CTP biosynthesis via de novo pathway in Apilactobacillus ozensis DSM 23829 = JCM 17196

Class: Pyrimidine metabolism. Proteins placed by automatic annotation (unreviewed entries).

Sub-pathway: UDP from UMP (UMPK route)
Step 1 of 1: UMP kinase (EC 2.7.4.22). Genes: pyrH (FD06_GL000525, A0A0R2ALD9)
  UMP + ATP = UDP + ADP [RHEA:24400]

Sub-pathway: CTP from UDP
Step 2 of 2: CTP synthase (glutamine hydrolyzing) (EC 6.3.4.2). Genes: pyrG (FD06_GL001217, A0A0R2AR53)
  UTP + L-glutamine + ATP + H2O = CTP + L-glutamate + ADP + phosphate + 2 H(+) [RHEA:26426]
  UTP + NH4(+) + ATP = CTP + ADP + phosphate + 2 H(+) [RHEA:16597]
  L-glutamine + H2O = L-glutamate + NH4(+) [RHEA:15889]
